L-proline biosynthesis in Succinivibrio dextrinosolvens

Class: Amino-acid biosynthesis. Proteins placed by automatic annotation (unreviewed entries).

Sub-pathway: L-glutamate 5-semialdehyde from L-glutamate
Step 1 of 2: glutamate 5-kinase (EC 2.7.2.11). Genes: proB (SAMN04487865_101621, A0A662ZCB5)
  L-glutamate + ATP = L-glutamyl 5-phosphate + ADP [RHEA:14877]
Step 2 of 2: glutamate-5-semialdehyde dehydrogenase (EC 1.2.1.41). Genes: proA (SAMN04487865_101622, A0A662Z8R5)
  L-glutamate 5-semialdehyde + phosphate + NADP(+) = L-glutamyl 5-phosphate + NADPH + H(+) [RHEA:19541]

Sub-pathway: L-proline from L-glutamate 5-semialdehyde
Step 1 of 1: pyrroline-5-carboxylate reductase (EC 1.5.1.2). Genes: proC (SAMN04487865_104810, A0A662ZC94)
  L-proline + NADP(+) = (S)-1-pyrroline-5-carboxylate + NADPH + 2 H(+) [RHEA:14109]
  L-proline + NAD(+) = (S)-1-pyrroline-5-carboxylate + NADH + 2 H(+) [RHEA:14105]
